# Migut.O00093 targets

Organism: Mimulus guttatus
Source: PlantRegMap
Method: promoter motif matches that lie in conserved elements or pass the FunTFBS conservation filter

Targets with a functional binding site (FunTFBS) (5):
Migut.H01198, Migut.F01590, Migut.F01484, Migut.D00295, Migut.F01023

Targets with a motif in a conserved element (18):
Migut.M01577, Migut.N01532, Migut.B01831, Migut.K01283, Migut.B00306, Migut.C00494, Migut.J00501, Migut.H00136, Migut.J01149, Migut.N03265, Migut.L01743, Migut.G00334, Migut.H00054, Migut.D00863, Migut.D01351, Migut.D00864, Migut.K00851, Migut.K00528
